Organism: Fontibacillus panacisegetis. Proteins placed by automatic annotation (unreviewed entries).

Sub-pathway: protein N(6)-(lipoyl)lysine from lipoate
Step 1 of 2: lipoate--protein ligase (EC 6.3.1.20). Genes: SAMN04488542_12019 (A0A1G7PYE1), FHR92_000781 (A0A7W3SQF1), FHR92_002330 (A0A7W3XRS8)
  L-lysyl-[lipoyl-carrier protein] + (R)-lipoate + ATP = N(6)-[(R)-lipoyl]-L-lysyl-[lipoyl-carrier protein] + AMP + diphosphate + H(+) [RHEA:49288]

Pathway: protein lipoylation via exogenous pathway (protein modification) in Fontibacillus panacisegetis.
